A KEGG organism pathway
Organism: Stenotrophomonas aracearum (Prokaryotes > Bacteria > other Gammaproteobacteria > Stenotrophomonas)
Projected from a reference pathway through KEGG orthologs, so not all of it need apply to this organism.
Only part of this genome's gene assignments is listed here.

Reaction sequence 1:
1. D-Glucose 1-phosphate => dTDP-glucose. dTTP + D-Glucose 1-phosphate <=> Diphosphate + dTDP-glucose (R02328, EC 2.7.7.24). Catalysed by glucose-1-phosphate thymidylyltransferase: rfbA (PDM28_02925).
2. dTDP-glucose => dTDP-4-oxo-6-deoxy-D-glucose. dTDP-glucose <=> dTDP-4-oxo-6-deoxy-D-glucose + H2O (R06513, EC 4.2.1.46). Catalysed by dTDP-glucose 4,6-dehydratase: rfbB (PDM28_02920).
3. dTDP-4-oxo-6-deoxy-D-glucose <=> dTDP-4-dehydro-beta-L-rhamnose (R06514, EC 5.1.3.13). Catalysed by dTDP-4-dehydrorhamnose 3,5-epimerase: rfbC (PDM28_02930).
4. dTDP-4-dehydro-beta-L-rhamnose => dTDP-L-rhamnose. dTDP-L-rhamnose + NADP+ <=> dTDP-4-dehydro-beta-L-rhamnose + NADPH + H+ (R02777, EC 1.1.1.133). Catalysed by dTDP-4-dehydrorhamnose reductase: rfbD (PDM28_02935).

Reaction sequence 2 (genes listed for only part of it):
1. D-Ribulose 5-phosphate <=> D-Arabinose 5-phosphate. Reaction R01530.
2. D-Arabinose 5-phosphate => 3-Deoxy-D-manno-octulosonate 8-phosphate. 3-Deoxy-D-manno-octulosonate 8-phosphate + Orthophosphate <=> Phosphoenolpyruvate + D-Arabinose 5-phosphate + H2O (R03254, EC 2.5.1.55). Catalysed by 2-dehydro-3-deoxyphosphooctonate aldolase (KDO 8-P synthase): kdsA (PDM28_08180).
3. 3-Deoxy-D-manno-octulosonate 8-phosphate => 3-Deoxy-D-manno-octulosonate. Reaction R03350.
4. 3-Deoxy-D-manno-octulosonate => CMP-3-deoxy-D-manno-octulosonate. CTP + 3-Deoxy-D-manno-octulosonate <=> Diphosphate + CMP-3-deoxy-D-manno-octulosonate (R03351, EC 2.7.7.38). Catalysed by 3-deoxy-manno-octulosonate cytidylyltransferase (CMP-KDO synthetase): kdsB (PDM28_07045).

Further reactions:
- D-Glucose 1-phosphate <=> UDP-glucose. UTP + D-Glucose 1-phosphate <=> Diphosphate + UDP-glucose (R00289, EC 2.7.7.9). Catalysed by UTP--glucose-1-phosphate uridylyltransferase: galU (PDM28_08045).
- N-Acetyl-alpha-D-glucosamine 1-phosphate => UDP-N-acetyl-alpha-D-glucosamine. UTP + N-Acetyl-alpha-D-glucosamine 1-phosphate <=> Diphosphate + UDP-N-acetyl-alpha-D-glucosamine (R00416, EC 2.7.7.23). Catalysed by bifunctional UDP-N-acetylglucosamine pyrophosphorylase / glucosamine-1-phosphate N-acetyltransferase: glmU (PDM28_16430).

The pathway described above: O-Antigen nucleotide sugar biosynthesis - Stenotrophomonas aracearum
KEGG pathway sarc00541
Class: Metabolism > Glycan biosynthesis and metabolism

Modules complete in this genome:
- CMP-KDO biosynthesis, ribulose-5P => CMP-KDO (M00063)
- dTDP-L-Rha biosynthesis, Glc-1P => dTDP-L-Rha (M00793)
